Path2Models BMID000000141475: Caprolactam degradation
Organism: Rhizobium leguminosarum bv. viciae (strain 3841)
5 reactions and 10 genes.
The model assigns no subsystems; reactions are grouped by the KEGG pathway of their KEGG reaction, so a group may be only a fragment of its pathway. Arrows are two-way because the pipeline did not curate directions.

1. (3S)-3-hydroxyacyl-CoA hydro-lyase, EC 4.2.1.17
   H2O + 2,3-didehydroadipoyl-CoA ⇌ 3-hydroxyadipyl-CoA  (intracellular)
   Genes: RL_RS01945 or RL_RS03175 or RL_RS03115

2. (S)-3-hydroxyacyl-CoA:NAD+ oxidoreductase, EC 1.1.1.157, 1.1.1.35
   H(+) + NADH(2-) + 3-oxoadipyl-CoA(5-) ⇌ 3-hydroxyadipyl-CoA + NAD(+)  (intracellular)
   Genes: RL_RS22285 or RL_RS03115

3. cyclohexanol:NAD+ oxidoreductase, EC 1.1.1.1, 1.1.1.163, 1.1.1.243, 1.1.1.245, 1.1.1.90
   H(+) + NADH(2-) + cyclohexanone ⇌ cyclohexanol + NAD(+)  (intracellular)
   Genes: RL_RS35435

4. 6-oxohexanoate:NADP oxidoreductase, EC 1.2.1.4, 1.2.1.63
   H2O + NADP(+) + 6-oxohexanoate ⇌ 2 H(+) + adipate(2-) + NADPH  (intracellular)
   Genes: RL_RS11875 or RL_RS34095

5. epsilon-Caprolactone lactonohydrolase, EC 3.1.1.-, 3.1.1.17
   H2O + hexano-6-lactone ⇌ H(+) + 6-hydroxyhexanoate  (intracellular)
   Genes: RL_RS21855 or RL_RS29340 or RL_RS34365